Drug metabolism - cytochrome P450 - Myxocyprinus asiaticus (Chinese sucker)
KEGG pathway masi00982
Organism: Myxocyprinus asiaticus (Chinese sucker) (Eukaryotes > Animals > Fishes > Cypriniformes)
The steps and any description are KEGG's general ones. This genome's genes are matched to them by orthology.
Class: Metabolism > Xenobiotics biodegradation and metabolism

Reactions:
  Morphine (BAN) => Morphine-3-glucuronide. Morphine + UDP-glucuronate <=> Morphine-3-glucuronide + UDP (R08262, EC 2.4.1.17). Catalysed by glucuronosyltransferase: 127430279, 127430305, 127444455, 127444456, 127431565, ugt5a1 (127437634), 127437635, 127437742, 127437753, 127437758, 127445266, 127445267, 127426200, 127426220, 127432551, 127446774, 127433854, 127446947, 127428079, 127434431, 127447795, 127447875, 127416602, 127435597, 127435796, 127424175.
  Morphine (BAN) => Morphine-6-glucuronide. Morphine + UDP-glucuronate <=> Morphine-6-glucuronide + UDP (R08263, EC 2.4.1.17). Catalysed by glucuronosyltransferase: 127430279, 127430305, 127444455, 127444456, 127431565, ugt5a1, 127437635, 127437742, 127437753, 127437758, 127445266, 127445267, 127426200, 127426220, 127432551, 127446774, 127433854, 127446947, 127428079, 127434431, 127447795, 127447875, 127416602, 127435597, 127435796, 127424175.
  Codeine (USP) => Codeine-6-glucuronide. UDP-glucuronate + Codeine <=> UDP + Codeine-6-glucuronide (R08261, EC 2.4.1.17). Catalysed by glucuronosyltransferase: 127430279, 127430305, 127444455, 127444456, 127431565, ugt5a1, 127437635, 127437742, 127437753, 127437758, 127445266, 127445267, 127426200, 127426220, 127432551, 127446774, 127433854, 127446947, 127428079, 127434431, 127447795, 127447875, 127416602, 127435597, 127435796, 127424175.
  Tamoxifen (INN) => Tamoxifen N-oxide. Tamoxifen + Oxygen + NADPH + H+ <=> Tamoxifen N-oxide + NADP+ + H2O (R08266, EC 1.14.13.8). Catalysed by dimethylaniline monooxygenase (N-oxide forming) / hypotaurine monooxygenase: 127410384, si:dkey-239i20.4 (127410386).
  Aldophosphamide => 4-Glutathionyl cyclophosphamide. Aldophosphamide + Glutathione <=> 4-Glutathionyl cyclophosphamide + H2O (R08280, EC 2.5.1.18). Catalysed by glutathione S-transferase: 127412000, gstt1a (127424482), gstt2 (127430586), 127430607, 127436555, 127412320, 127412373, gsto1 (127412374), mgst2 (127413061), 127413568, 127438027, 127413946, 127414971, 127421204, 127415401, gstr (127421514), mgst3a (127409751), 127428915, mgst1.1 (127434995), 127434997, 127417565, 127424223; glutathione S-transferase kappa 1: 127453936; glutathione S-transferase P: 127418176, 127413352, 127413353.
  Aldophosphamide => Alcophosphamide. Aldophosphamide + NADH + H+ <=> Alcophosphamide + NAD+ (R08281, EC 1.1.1.1). Catalysed by S-(hydroxymethyl)glutathione dehydrogenase / alcohol dehydrogenase: 127412141, adh5 (127412681), 127414274, 127417641, zgc:77938 (127417782), 127417783.
  Aldophosphamide => Carboxyphosphamide. Aldophosphamide + NAD+ + H2O <=> Carboxyphosphamide + NADH + H+ (R08282, EC 1.2.1.5). Catalysed by aldehyde dehydrogenase (NAD(P)+): aldh3b4 (127438643), aldh3b1 (127451780), 127417034.
  Aldophosphamide => Carboxyphosphamide. Aldophosphamide + NADP+ + H2O <=> Carboxyphosphamide + NADPH + H+ (R08283, EC 1.2.1.5). Catalysed by aldehyde dehydrogenase (NAD(P)+): aldh3b4, aldh3b1, 127417034.
  2-Phenyl-1,3-propanediol monocarbamate => 3-Carbamoyl-2-phenylpropionaldehyde. 2-Phenyl-1,3-propanediol monocarbamate + NAD+ <=> 3-Carbamoyl-2-phenylpropionaldehyde + NADH + H+ (R08306, EC 1.1.1.1). Catalysed by S-(hydroxymethyl)glutathione dehydrogenase / alcohol dehydrogenase: 127412141, adh5, 127414274, 127417641, zgc:77938, 127417783.
  3-Carbamoyl-2-phenylpropionaldehyde => 3-Carbamoyl-2-phenylpropionic acid. 3-Carbamoyl-2-phenylpropionaldehyde + NAD+ + H2O <=> 3-Carbamoyl-2-phenylpropionic acid + NADH + H+ (R08307, EC 1.2.1.5). Catalysed by aldehyde dehydrogenase (NAD(P)+): aldh3b4, aldh3b1, 127417034.
  4-Hydroxy-5-phenyltetrahydro-1,3-oxazin-2-one => 5-Phenyl-1,3-oxazinane-2,4-dione. 4-Hydroxy-5-phenyltetrahydro-1,3-oxazin-2-one + NAD+ <=> 5-Phenyl-1,3-oxazinane-2,4-dione + NADH + H+ (R08310, EC 1.1.1.1). Catalysed by S-(hydroxymethyl)glutathione dehydrogenase / alcohol dehydrogenase: 127412141, adh5, 127414274, 127417641, zgc:77938, 127417783.
  Didemethylcitalopram => Citalopram aldehyde. Didemethylcitalopram + H2O + Oxygen <=> Citalopram aldehyde + Ammonia + Hydrogen peroxide (R08348, EC 1.4.3.4). Catalysed by monoamine oxidase: si:ch211-127i16.2 (127433642), maoa (127446754), 127447684.
  Citalopram aldehyde => Citalopram propionic acid. Citalopram aldehyde + H2O + Oxygen <=> Citalopram propionic acid + Hydrogen peroxide (R08349, EC 1.2.3.1). Catalysed by aldehyde oxidase: aox6 (127438000), 127438807.
  Demethylcitalopram => Citalopram aldehyde. Demethylcitalopram + Oxygen + H2O <=> Citalopram aldehyde + Methylamine + Hydrogen peroxide (R08347, EC 1.4.3.4). Catalysed by monoamine oxidase: si:ch211-127i16.2, maoa, 127447684.
  Citalopram (USP/INN) => Citalopram aldehyde. Citalopram + Oxygen + H2O <=> Citalopram aldehyde + Dimethylamine + Hydrogen peroxide (R08346, EC 1.4.3.4). Catalysed by monoamine oxidase: si:ch211-127i16.2, maoa, 127447684.

Compounds on the reference map, across all species:
Acrolein; Morphine; Hydroxytamoxifen; Codeine; Chloroacetaldehyde; Carbamazepine; Ifosfamide; Lidocaine; Tamoxifen; Methadone; Valproic acid; Oxcarbazepine; 10-Hydroxycarbazepine; Dihydroxycarbazepine; Carbamazepine-10,11-epoxide; Felbamate; Citalopram; 4-Hydroxycyclophosphamide; 4-Ketocyclophosphamide; Aldophosphamide; Carboxyphosphamide; Phosphoramide mustard; Cyclophosphamide; Levomethadyl acetate; 2,6-Dimethylaniline; 4-Glutathionyl cyclophosphamide; Normorphine; alpha-Hydroxytamoxifen; Tamoxifen N-oxide; N-Desmethyltamoxifen; Endoxifen; N,N-Didesmethyltamoxifen; alpha-Hydroxy-N-desmethyltamoxifen; Dechloroethylcyclophosphamide; Alcophosphamide; Nornitrogen mustard; 4-Hydroxyifosfamide; 4-Ketoifosfamide; 2-Dechloroethylifosfamide; Aldoifosfamide; Carboxyifosfamide; Alcoifosfamide; Isophosphoramide mustard; 3-Hydroxylidocaine; Monoethylglycinexylidide; Glycinexylidide; 4-Hydroxy-2,6-dimethylaniline; 2-Amino-3-methylbenzoate; 3-Hydroxymonoethylglycinexylidide; Norcodeine; Codeine-6-glucuronide; Morphine-6-glucuronide; 2-Hydroxyfelbamate; p-Hydroxyfelbamate; 2-Phenyl-1,3-propanediol monocarbamate; 3-Carbamoyl-2-phenylpropionaldehyde; 3-Carbamoyl-2-phenylpropionic acid; Atropaldehyde; 4-Hydroxy-5-phenyltetrahydro-1,3-oxazin-2-one; 5-Phenyl-1,3-oxazinane-2,4-dione; 2-Hydroxycarbamazepine; 3-Hydroxycarbamazepine; 2,3-Dihydroxycarbamazepine; 2-Hydroxyiminostilbene; 2H-Dibenz[b,f]azepin-2-one; Carbamazepine-o-quinone; Citalopram N-oxide; Demethylcitalopram; Didemethylcitalopram; Citalopram propionic acid; Citalopram aldehyde; Morphine-3-glucuronide; 2-n-Propyl-4-pentenoic acid; 4-Hydroxyvalproic acid; 5-Hydroxyvalproic acid; 3-Hydroxyvalproic acid; 3-Oxovalproic acid; 2-n-Propyl-2-pentenoic acid; 2-n-Propyl-3-pentenoic acid; 2-n-Propyl-4-oxopentanoic acid; 2-Propyl-2,4-pentadienoic acid; 2-Propylsuccinic acid; 2-Propylglutaric acid; 2-Ethylidene-1,5-dimethyl-3,3-diphenylpyrrolidine; 2-Ethyl-5-methyl-3,3-diphenyl-1-pyrroline; L-alpha-Acetyl-N-normethadol; L-alpha-Acetyl-N,N-dinormethadol
